Organism: Lupinus albus
Source: MapMan bin assignment (PLAZA 5.0)

Plastidial mRNA chaperone (3):
Lalb_Chr01g0009831, Lalb_Chr06g0161781, Lalb_Chr19g0130031

Plastidial mRNA factor (1):
Lalb_Chr19g0140081

Plastidial mRNA factor (2):
Lalb_Chr05g0225851, Lalb_Chr04g0261651

Plastidial mRNA factor (1):
Lalb_Chr11g0061641

Plastidial mRNA factor (2):
Lalb_Chr21g0308181 Lalb_Chr15g0084001

Plastidial transcript stability factor (2):
Lalb_Chr02g0153641, Lalb_Chr06g0171381

Plastidial transcript stability factor (1):
Lalb_Chr07g0182071

Plastidial factor (1):
Lalb_Chr06g0163881

Mitochondrial transcript stability factor (1):
Lalb_Chr09g0320101

Plastidial rRNA factor (1):
Lalb_Chr05g0220581

Plastidial factor (2):
Lalb_Chr13g0304341, Lalb_Chr15g0088171

MapMan bin: RNA processing > organelle machinery > post-transcriptional gene expression regulation
Identifier: 16.11.5
Parent bin: RNA processing > organelle machinery
Child terms with annotated genes: RNA processing > organelle machinery > post-transcriptional gene expression regulation > plastidial mRNA chaperone (RLSB/BSF) (3); RNA processing > organelle machinery > post-transcriptional gene expression regulation > plastidial mRNA processing factor (SOT5) (1); RNA processing > organelle machinery > post-transcriptional gene expression regulation > plastidial mRNA processing factor (DG1) (2); RNA processing > organelle machinery > post-transcriptional gene expression regulation > plastidial mRNA processing factor (CRP1) (1); RNA processing > organelle machinery > post-transcriptional gene expression regulation > plastidial mRNA processing factor (PPR10) (2); RNA processing > organelle machinery > post-transcriptional gene expression regulation > plastidial transcript stability factor (HCF152) (2); RNA processing > organelle machinery > post-transcriptional gene expression regulation > plastidial transcript stability factor (HCF107) (1); RNA processing > organelle machinery > post-transcriptional gene expression regulation > plastidial RNA processing factor (PPR287) (1); RNA processing > organelle machinery > post-transcriptional gene expression regulation > mitochondrial transcript stability factor (MTSF1) (1); RNA processing > organelle machinery > post-transcriptional gene expression regulation > plastidial rRNA processing factor (SOT1) (1); RNA processing > organelle machinery > post-transcriptional gene expression regulation > plastidial RNA processing factor (SVR7) (2)
